Heme biosynthesis in Caldicellulosiruptor saccharolyticus DSM 8903

Genome GCF_000016545.1 (Clostridia); 9 of 14 orthologous groups present.

- GlnS, Glutamyl-tRNA synthetase (COG0008; EC 6.1.1.17): CSAC_RS03565 (WP_011916274.1, 485 aa), CSAC_RS11015 (WP_011917697.1, 482 aa)
- HemA, Glutamyl-tRNA reductase (COG0373; EC 1.2.1.70): CSAC_RS08345 (WP_011917174.1, 394 aa)
- HemL, Glutamate-1-semialdehyde aminotransferase (COG0001; EC 5.4.3.8): CSAC_RS08370 (WP_011917179.1, 427 aa)
- HemB, Delta-aminolevulinic acid dehydratase (porphobilinogen synthase) (COG0113; EC 4.2.1.24): CSAC_RS08365 (WP_011917178.1, 325 aa)
- HemC, Porphobilinogen deaminase (COG0181; EC 2.5.1.61): CSAC_RS08355 (WP_011917176.1, 290 aa)
- HemD, Uroporphyrinogen-III synthase (COG1587; EC 4.2.1.75): CSAC_RS08360 (WP_011917177.1, 491 aa)
- HemE, Uroporphyrinogen-III decarboxylase (COG0407; EC 4.1.1.37): CSAC_RS13655 (WP_011918180.1, 361 aa)
- HemN, Coproporphyrinogen III oxidase, SAM-dependent (COG0635; EC 1.3.98.3): CSAC_RS05090 (WP_041722775.1, 473 aa), CSAC_RS08840 (WP_011917270.1, 376 aa)
- CysG2, Siroheme synthase (precorrin-2 oxidase/ferrochelatase domain) (COG1648; EC 1.3.1.76): CSAC_RS08350 (WP_011917175.1, 217 aa)
Not found in this genome: HemF (COG0408), FldA (COG0716), HemY (COG1232), HemJ (COG1981), HemH (COG0276)
